UDP-N-acetyl-alpha-D-glucosamine biosynthesis in Ephemerocybe angulata

Class: Nucleotide-sugar biosynthesis. Proteins placed by automatic annotation (unreviewed entries).

Sub-pathway: N-acetyl-alpha-D-glucosamine 1-phosphate from alpha-D-glucosamine 6-phosphate (route I)
Step 1 of 2: glucosamine-phosphate N-acetyltransferase (EC 2.3.1.4). Genes: D9611_013641 (A0A8H5ASB1), DFP72DRAFT_968028 (A0A8H6HUC0)
  D-glucosamine 6-phosphate + acetyl-CoA = N-acetyl-D-glucosamine 6-phosphate + CoA + H(+) [RHEA:10292]
Step 2 of 2: phosphoacetylglucosamine mutase (EC 5.4.2.3). Genes: DFP72DRAFT_1057361 (A0A8H6IIQ2)
  N-acetyl-alpha-D-glucosamine 1-phosphate = N-acetyl-D-glucosamine 6-phosphate [RHEA:23804]

Sub-pathway: alpha-D-glucosamine 6-phosphate from D-fructose 6-phosphate
Step 1 of 1: glutamine--fructose-6-phosphate transaminase (isomerizing) (EC 2.6.1.16). Genes: D9611_011940 (A0A8H5FFB5), DFP72DRAFT_413660 (A0A8H6MGR7)
  D-fructose 6-phosphate + L-glutamine = D-glucosamine 6-phosphate + L-glutamate [RHEA:13237]

Not placed at a step:
Other members. Genes: D9611_003170 (A0A8H5C9I3), D9611_002516 (A0A8H5FDY3), DFP72DRAFT_599269 (A0A8H6IB13)
